# Chlorocyclohexane and chlorobenzene degradation - Deefgea piscis
KEGG pathway dee00361
Organism: Deefgea piscis (Prokaryotes > Bacteria > Betaproteobacteria > Deefgea)
Genes are placed on KEGG's reference pathway by orthology. The organism may not use every step.
Class: Metabolism > Xenobiotics biodegradation and metabolism

Reactions:
* 1,3,4,6-Tetrachloro-1,4-cyclohexadiene => 2,4,5-Trichloro-2,5-cyclohexadiene-1-ol. 1,3,4,6-Tetrachloro-1,4-cyclohexadiene + H2O <=> 2,4,5-Trichloro-2,5-cyclohexadiene-1-ol + Hydrochloric acid (R05369, EC 3.8.1.5). Catalysed by haloalkane dehalogenase: HQN60_13255.
* 2,4,5-Trichloro-2,5-cyclohexadiene-1-ol => 2,5-Dichloro-2,5-cyclohexadiene-1,4-diol. 2,4,5-Trichloro-2,5-cyclohexadiene-1-ol + H2O <=> 2,5-Dichloro-2,5-cyclohexadiene-1,4-diol + Hydrochloric acid (R05370, EC 3.8.1.5). Catalysed by haloalkane dehalogenase: HQN60_13255.
* 2,5-Dichloro-carboxymethylenebut-2-en-4-olide => 2,5-Dichloro-4-oxohex-2-enedioate. 2,5-Dichloro-carboxymethylenebut-2-en-4-olide + H2O <=> 2,5-Dichloro-4-oxohex-2-enedioate (R06835, EC 3.1.1.45). Catalysed by carboxymethylenebutenolidase: HQN60_07240.
* cis-2-Chloro-4-carboxymethylenebut-2-en-1,4-olide => 2-Chloromaleylacetate. cis-2-Chloro-4-carboxymethylenebut-2-en-1,4-olide + H2O <=> 2-Chloromaleylacetate (R05511, EC 3.1.1.45). Catalysed by carboxymethylenebutenolidase: HQN60_07240.
* trans-4-Carboxymethylenebut-2-en-4-olide => 2-Maleylacetate. trans-4-Carboxymethylenebut-2-en-4-olide + H2O <=> 2-Maleylacetate (R06838, EC 3.1.1.45). Catalysed by carboxymethylenebutenolidase: HQN60_07240.
* cis-4-Carboxymethylenebut-2-en-4-olide => 2-Maleylacetate. cis-4-Carboxymethylenebut-2-en-4-olide + H2O <=> 2-Maleylacetate (R03893, EC 3.1.1.45). Catalysed by carboxymethylenebutenolidase: HQN60_07240.
* Protoanemonin => cis-Acetylacrylate. Protoanemonin + H2O <=> cis-Acetylacrylate (R05510, EC 3.1.1.45). Catalysed by carboxymethylenebutenolidase: HQN60_07240.
* beta-1,2,3,4,5,6-Hexachlorocyclohexane => beta-2,3,4,5,6-Pentachlorocyclohexanol. beta-1,2,3,4,5,6-Hexachlorocyclohexane + H2O <=> beta-2,3,4,5,6-Pentachlorocyclohexanol + Hydrochloric acid (R07669, EC 3.8.1.5). Catalysed by haloalkane dehalogenase: HQN60_13255.
* beta-2,3,4,5,6-Pentachlorocyclohexanol => beta-2,3,5,6-Tetrachloro-1,4-cyclohexanediol. beta-2,3,4,5,6-Pentachlorocyclohexanol + H2O <=> beta-2,3,5,6-Tetrachloro-1,4-cyclohexanediol + Hydrochloric acid (R07670, EC 3.8.1.5). Catalysed by haloalkane dehalogenase: HQN60_13255.
* 2,3,5-Trichlorodienelactone => 2,3,5-Trichloromaleylacetate. 2,3,5-Trichlorodienelactone + H2O <=> 2,3,5-Trichloromaleylacetate (R09136, EC 3.1.1.45). Catalysed by carboxymethylenebutenolidase: HQN60_07240.
